# Tyrosine metabolism - Lacticaseibacillus chiayiensis
KEGG pathway lchi00350
Organism: Lacticaseibacillus chiayiensis (Prokaryotes > Bacteria > Bacilli > Lacticaseibacillus)
Derived from the reference map by orthology, which does not show that the pathway is active here.
Class: Metabolism > Amino acid metabolism

## Reactions
* L-Tyrosine <=> 3-(4-Hydroxyphenyl)pyruvate. L-Tyrosine + 2-Oxoglutarate <=> 3-(4-Hydroxyphenyl)pyruvate + L-Glutamate (R00734, EC 2.6.1.9). Catalysed by histidinol-phosphate aminotransferase: hisC (KG086_06230), KG086_06280.
* 4-Hydroxyphenylacetaldehyde => 4-Hydroxyphenylethanol. 4-Hydroxyphenylethanol + NAD+ <=> 4-Hydroxyphenylacetaldehyde + NADH + H+ (R04304, EC 1.1.1.90). Catalysed by aryl-alcohol dehydrogenase: KG086_12230.
* Succinate semialdehyde => Succinate. Succinate semialdehyde + NAD+ + H2O <=> Succinate + NADH + H+ (R00713, EC 1.2.1.16). Catalysed by succinate-semialdehyde dehydrogenase / glutarate-semialdehyde dehydrogenase: KG086_10050.
* Succinate semialdehyde => Succinate. Succinate semialdehyde + NADP+ + H2O <=> Succinate + NADPH + H+ (R00714, EC 1.2.1.16, 1.2.1.79). Catalysed by succinate-semialdehyde dehydrogenase / glutarate-semialdehyde dehydrogenase: KG086_10050.
* 3,4-Dihydroxyphenylethyleneglycol <=> 3,4-Dihydroxymandelaldehyde. 3,4-Dihydroxyphenylethyleneglycol + NAD+ <=> 3,4-Dihydroxymandelaldehyde + NADH + H+ (R04880, EC 1.1.1.1). Catalysed by acetaldehyde dehydrogenase / alcohol dehydrogenase: adhE (KG086_03105).
